Membrane Metabolism in Acidihalobacter prosperus V6
Subsystem of EMBL GEMs Acidihalobacter prosperus V6, a genome-scale metabolic model of Acidihalobacter prosperus V6. It holds 12 reactions and 1 gene.
The model file names no subsystems; reactions are grouped by the subsystem or pathway that their identifiers have in BiGG, VMH, KEGG or MetaCyc, so a group may be only a fragment of its pathway.

- 3 H+ + (S)-Methylmalonyl-CoA + 2 NADPH + Arachidic acid → CO2 + CoA + H2O + 2 NADP+ + Methyl behenic acid in the cytosol. FASm220, encoded by WP_070073025.1.
- 3 H+ + (S)-Methylmalonyl-CoA + 2 NADPH + Methyl behenic acid → CO2 + CoA + H2O + 2 NADP+ + Dimethyl lignoceric acid in the cytosol. FASm240, encoded by WP_070073025.1.
- 3 H+ + (S)-Methylmalonyl-CoA + 2 NADPH + Dimethyl lignoceric acid → CO2 + CoA + H2O + 2 NADP+ + Tri-methyl hexacosanoate in the cytosol. FASm260, encoded by WP_070073025.1.
- 3 H+ + (S)-Methylmalonyl-CoA + 2 NADPH + Tri-methyl hexacosanoate → CO2 + CoA + H2O + 2 NADP+ + Tetra-methyl octacosanoate in the cytosol. FASm280, encoded by WP_070073025.1.
- 2 H+ + 2 Tetra-methyl octacosanoate + Phthiocerol A → 2 H2O + Phthiocerol dimycocerosate A (Mtb) in the cytosol. PDIMAS, no gene assigned.
- 5 L Glutamyl L alanine → L-Alanine + 5-Oxoproline in the cytosol. GGLUCT2, no gene assigned.
- 14 H+ + 2 Malonyl-CoA + 2 (S)-Methylmalonyl-CoA + 10 NADPH + Eicosanoyl-ACP (n-C20:0) → 2 CO2 + 4 CoA + 5 H2O + 10 NADP+ + Phthiocerol precursor bound ACP in the cytosol. PREPTHS, no gene assigned.
- H2O + Phthiocerol precursor bound ACP → Acyl carrier protein + H+ + Phthiocerol precursor in the cytosol. PREPHACPH, no gene assigned.
- Acyl carrier protein + Phthiocerol precursor bound coenzyme A ⇌ CoA + Phthiocerol precursor bound ACP in the cytosol. PREPTTA, no gene assigned.
- ATP + CoA + Phthiocerol precursor → AMP + Diphosphate + Phthiocerol precursor bound coenzyme A in the cytosol. FACOALPREPH, no gene assigned.
- H+ + Phthiocerol precursor → CO2 + Phthiodolone in the cytosol. PHTHDLS, no gene assigned.
- S-Adenosyl-L-methionine + NADPH + Phthiodolone → S-Adenosyl-L-homocysteine + NADP+ + Phthiocerol A in the cytosol. PHTHS, no gene assigned.